Organism: Bos taurus

Inferred computationally, by protein orthology, from the curated human pathway; names of forms and residue numbers follow that pathway's proteins.

Steps in order:

1. PTEN undergoes monoubiquitination
ubiquitin + PTEN -> MonoUb-K13,K289-PTEN
Takes place in: cytosol
Enzyme or catalyst: XIAP,NEDD4, ubiquitin protein ligase activity (EC 2.3.2.-)
Where:
  ubiquitin = any of UBB(1-76), UBA52(1-76), RPS27A(1-76), UBC(1-76)
  MonoUb-K13,K289-PTEN: with ubiquitinylated lysine at 13, ubiquitinylated lysine at 289
  XIAP,NEDD4 = any of XIAP, NEDD4
Evidence (PubMed): 17218261, 19473982
Leads to: step 2

2. Monoubiquitinated PTEN translocates to the nucleus
MonoUb-K13,K289-PTEN [cytosol] -> MonoUb-K13,K289-PTEN [nucleoplasm]
Evidence (PubMed): 17218261
Leads to: step 3

3. USP7 deubiquitinates monoubiquitinated PTEN
H2O + MonoUb-K13,K289-PTEN -> PTEN + 2 Ubiquitin
Takes place in: nucleoplasm
Enzyme or catalyst: USP7, cysteine-type deubiquitinase activity (EC 3.4.19.12)
Negative regulators: PML
Where:
  Ubiquitin = any of UBB(1-76), UBA52(1-76), RPS27A(1-76), UBC(1-76)
Evidence (PubMed): 18716620
Leads to: step 4

4. Deubiquitinated PTEN translocates to the cytosol
PTEN [nucleoplasm] -> PTEN [cytosol]
Evidence (PubMed): 18716620

Members (9): NEDD4, PML, PTEN, RPS27A, UBA52, UBB, UBC, USP7, XIAP

These steps make up the pathway: Regulation of PTEN localization
Reactome R-BTA-8948747

Part of: PTEN Regulation

Evidence (PubMed): 17218261, 18716620, 19473982